One subsystem of EMBL GEMs Limimonas halophila DSM 25584, a genome-scale metabolic model of Limimonas halophila DSM 25584: 9 reactions and 10 genes.
The model file names no subsystems; reactions are grouped by the subsystem or pathway that their identifiers have in BiGG, VMH, KEGG or MetaCyc, so a group may be only a fragment of its pathway.

- CoA + S Succinyldihydrolipoamide -> Succinyl-CoA + Dihydrolipoamide in the cytosol. Oxoglutarate dehydrogenase (dihydrolipoamide S-succinyltransferase) (EC 2.3.1.61), encoded by WP_090020689.1.
- ATP + CoA + Succinate <-> ADP + Phosphate + Succinyl-CoA in the cytosol. Succinyl-CoA synthetase (ADP-forming) (EC 6.2.1.5), encoded by (WP_090019062.1 and WP_090020685.1) or (WP_090019063.1 and WP_090020683.1) or (WP_090020683.1 and WP_090020685.1).
- Fumarate + H2O <-> L-Malate in the cytosol. Fumarase (EC 4.2.1.2), encoded by WP_090018415.1.
- L-Malate + NAD+ <-> H+ + NADH + Oxaloacetate in the cytosol. Malate dehydrogenase (EC 1.1.1.37), encoded by WP_090020681.1.
- Acetyl-CoA + H2O + Oxaloacetate -> Citrate + CoA + H+ in the cytosol. Citrate synthase (EC 2.3.3.3), encoded by WP_090018728.1.
- Citrate <-> Isocitrate in the cytosol. Aconitase (EC 4.2.1.3), encoded by WP_090019908.1.
- Cis-Aconitate + H2O <-> Isocitrate in the cytosol. Aconitase (half-reaction B, Isocitrate hydro-lyase) (EC 4.2.1.3), encoded by WP_090019908.1.
- Isocitrate + NADP+ <-> 2-Oxoglutarate + CO2 + NADPH in the cytosol. Isocitrate dehydrogenase (NADP) (EC 1.1.1.42), encoded by WP_090019107.1.
- Citrate <-> Cis-Aconitate + H2O in the cytosol. Aconitase (half-reaction A, Citrate hydro-lyase) (EC 4.2.1.3), encoded by WP_090019908.1.

Genes: WP_090019908.1, WP_090020689.1, WP_090018728.1, WP_090018415.1, WP_090019107.1, WP_090020681.1, WP_090019062.1, WP_090020685.1, WP_090019063.1, WP_090020683.1

Subsystem: Citric Acid Cycle